Or2a20
Organism: Rattus norvegicus (translated from human by orthology)
Evidence: text mining, prediction, high-throughput screens or automatic expansion of pathway diagrams; not curated as such by hand
Identifier: D4A9M3

Text-mined or predicted regulation:
- Transcription factors without a cited paper, each regulates transcription of Or2a20: Gata3 [PAZAR, DoRothEA confidence D]